Organism: Salvia miltiorrhiza Bunge
Source: RedsageCyc enzyme list, placed on PMN pathways by enzyme name (computationally predicted pathway/genome database)

Reactions in order:
1. formaldehyde + a tetrahydrofolate => a 5,10-methylenetetrahydrofolate + H2O (EC 2.1.2; spontaneous)
2. a 5,10-methylenetetrahydrofolate + NADP+ <=> a 5,10-methenyltetrahydrofolate + NADPH (EC 1.5.1.5)
   enzyme: methylenetetrahydrofolate dehydrogenase, encoded by SMIL_00015467, SMIL_00025627, SMIL_00022582
3. a 5,10-methenyltetrahydrofolate + H2O <=> an N10-formyltetrahydrofolate + H+ (EC 3.5.4.9)
   enzyme: methenyltetrahydrofolate cyclohydrolase, encoded by SMIL_00015467, SMIL_00025627, SMIL_00022582
4. an N10-formyltetrahydrofolate + H2O => a tetrahydrofolate + formate + H+ (EC 3.5.1.10)
   enzyme: formyltetrahydrofolate deformylase, encoded by SMIL_00018818

Genes (4): SMIL_00015467, SMIL_00025627, SMIL_00022582, SMIL_00018818

The pathway described above is: formaldehyde oxidation VII (THF pathway)

Identifier: PWY-7909
Pathway class: Formaldehyde Oxidation
Linked pathways: formate -> formate assimilation into 5,10-methylenetetrahydrofolate -> formate oxidation to CO2
Evidence in the reference record: computational
